Pathway: Mismatch repair - Streptomyces pactum
KEGG pathway spac03430
Organism: Streptomyces pactum (Prokaryotes > Bacteria > Actinomycetota > Streptomyces)
Derived from the reference map by orthology, which does not show that the pathway is active here.
Class: Genetic Information Processing > Replication and repair

Genes
  B1H29_00010: hypothetical protein [K03657; EC 5.6.2.4]
  B1H29_12625: ATP-dependent DNA helicase [K03657; EC 5.6.2.4]
  B1H29_12645: ATP-dependent DNA helicase [K03657; EC 5.6.2.4]
  B1H29_14475: DNA helicase PcrA [K03657; EC 5.6.2.4]
  B1H29_37035: hypothetical protein [K03657; EC 5.6.2.4]
  B1H29_13280: exodeoxyribonuclease VII large subunit [K03601; EC 3.1.11.6]
  B1H29_13285: exodeoxyribonuclease VII small subunit [K03602; EC 3.1.11.6]
  B1H29_18740: single-stranded DNA-binding protein [K03111]
  B1H29_24005: single-stranded DNA-binding protein [K03111]
  B1H29_27050: DNA polymerase III subunit alpha [K02337; EC 2.7.7.7]
  B1H29_18590: DNA polymerase III subunit beta [K02338; EC 2.7.7.7]
  B1H29_19425: DNA polymerase III subunit gamma and tau [K02343; EC 2.7.7.7]
  B1H29_24685: DNA polymerase III subunit delta [K02340; EC 2.7.7.7]
  B1H29_16885: DNA polymerase III subunit delta' [K02341; EC 2.7.7.7]
  B1H29_02250: DNA polymerase III [K02342; EC 2.7.7.7]
  B1H29_08280: 3'-5' exonuclease [K02342; EC 2.7.7.7]
  B1H29_28365: DNA polymerase III subunit epsilon [K02342; EC 2.7.7.7]
  B1H29_29950: 3'-5' exonuclease [K02342; EC 2.7.7.7]
  B1H29_31895: DNA polymerase III subunit epsilon [K02342; EC 2.7.7.7]
  B1H29_11155: DNA ligase (NAD(+)) LigA [K01972; EC 6.5.1.2]
  B1H29_35065: DNA ligase (NAD(+)) LigA [K01972; EC 6.5.1.2]
